Clusters of the STRING functional association network
Organism: Lactuca sativa

Mixed, incl. PGG domain, and Wall-associated receptor kinase, C-terminal: LSAT_3X117340, LSAT_6X41521, LSAT_4X43801, LSAT_4X781, LSAT_7X50541, LSAT_7X50561, LSAT_0X25501, LSAT_9X118840, LSAT_9X119440, LSAT_5X175881, LSAT_6X102901, LSAT_2X87161, LSAT_2X91160, LSAT_9X45721, LSAT_1X40601, LSAT_1X108100, LSAT_0X18280, LSAT_3X62481, LSAT_8X128001, LSAT_2X76660, LSAT_9X55900, LSAT_5X94941
Mostly uncharacterized, incl. Protein of unknown function DUF1195, and Heavy metal binding protein HIPP-like: LSAT_3X117340, LSAT_4X781, LSAT_7X50561, LSAT_5X175881, LSAT_2X87161, LSAT_9X45721, LSAT_1X108100, LSAT_0X18280, LSAT_3X62481, LSAT_2X76660, LSAT_9X55900
Mixed, incl. Protein of unknown function DUF1195, and Wall-associated receptor kinase, C-terminal: LSAT_4X781, LSAT_1X108100, LSAT_0X18280, LSAT_3X62481, LSAT_2X76660
Mixed, incl. YABBY protein, and PGG domain: LSAT_6X41521, LSAT_4X43801, LSAT_9X119440, LSAT_6X102901, LSAT_2X91160, LSAT_8X128001, LSAT_5X94941
Mixed, incl. PWWP domain containing protein PWWP2-like, and Transcription factor IBH1-like, bHLH domain: LSAT_6X30120, LSAT_6X1340, LSAT_8X115721, LSAT_1X50100, LSAT_8X97941, LSAT_1X36500, LSAT_6X95300
Mixed, incl. XS domain superfamily, and Protein BPS1, chloroplastic: LSAT_5X125041, LSAT_7X13381, LSAT_4X108360, LSAT_3X8940, LSAT_5X74260, LSAT_6X70961, LSAT_7X108981, LSAT_2X92520, LSAT_8X142181, LSAT_4X61701, LSAT_8X142540, LSAT_9X3020, LSAT_4X71101, LSAT_4X71080, LSAT_4X71121, LSAT_7X104141, LSAT_3X140101, LSAT_1X32080, LSAT_1X32040
Mixed, incl. Protein BPS1, chloroplastic, and Interactor of constitutive active ROPs: LSAT_5X125041, LSAT_7X13381, LSAT_5X74260, LSAT_6X70961, LSAT_7X108981, LSAT_4X61701, LSAT_8X142540, LSAT_9X3020, LSAT_4X71101, LSAT_4X71080, LSAT_4X71121
Mixed, incl. The fantastic four family, and Protein BPS1, chloroplastic: LSAT_7X13381, LSAT_5X74260, LSAT_4X61701, LSAT_9X3020, LSAT_4X71080
Mixed, incl. XS domain superfamily, and Regulation of cellular defense response: LSAT_3X8940, LSAT_2X92520, LSAT_7X104141, LSAT_3X140101, LSAT_1X32080, LSAT_1X32040
Mixed, incl. Protein JASON, and Protein BIG GRAIN 1-like: LSAT_5X92321, LSAT_9X10200, LSAT_7X4060, LSAT_4X93600, LSAT_1X37021, LSAT_4X71020
Mixed, incl. Chloroplast mRNA modification, and MORF/ORRM1/DAG-like: LSAT_4X58361, LSAT_9X116720, LSAT_2X69500, LSAT_8X137340, LSAT_5X2441
Mixed, incl. Protein BPS1, chloroplastic, and Protein BIG GRAIN 1-like: LSAT_6X43200, LSAT_8X120821, LSAT_8X87540, LSAT_8X107621, LSAT_5X153761, LSAT_5X23200, LSAT_5X161041, LSAT_4X127821, LSAT_2X133781, LSAT_8X99861, LSAT_8X143900, LSAT_7X60060, LSAT_2X6961, LSAT_4X97420, LSAT_2X91940, LSAT_1X19921, LSAT_9X7940, LSAT_3X55560, LSAT_4X177741, LSAT_3X24501, LSAT_3X23361, LSAT_3X70040, LSAT_4X146600, LSAT_7X56240, LSAT_1X99660, LSAT_5X135800, LSAT_8X78080, LSAT_4X100340, LSAT_4X162340, LSAT_7X11841, LSAT_6X36341, LSAT_5X101481, LSAT_5X159361, LSAT_5X159381, LSAT_2X74580, LSAT_2X74680, LSAT_4X143581, LSAT_5X108081, LSAT_1X125380, LSAT_8X95961, LSAT_5X187500, LSAT_2X48200, LSAT_1X37441, LSAT_5X113300, LSAT_8X32861, LSAT_7X18380, LSAT_7X18320, LSAT_3X70421, LSAT_5X162820, LSAT_3X70580, LSAT_3X70361, LSAT_4X38540
Mixed, incl. Protein of unknown function (DUF1645), and Protein BIG GRAIN 1-like: LSAT_8X120821, LSAT_8X107621, LSAT_5X161041, LSAT_8X143900, LSAT_7X60060, LSAT_2X6961, LSAT_4X97420, LSAT_2X91940, LSAT_1X19921, LSAT_3X55560, LSAT_5X135800, LSAT_8X78080, LSAT_4X100340, LSAT_4X162340, LSAT_5X101481, LSAT_5X159361, LSAT_5X159381, LSAT_2X74580, LSAT_4X143581, LSAT_8X95961, LSAT_5X187500, LSAT_2X48200, LSAT_5X113300, LSAT_7X18320, LSAT_5X162820
Mostly uncharacterized, incl. At1g76070-like, and Protein of unknown function (DUF1645): LSAT_8X120821, LSAT_8X107621, LSAT_5X161041, LSAT_7X60060, LSAT_2X6961, LSAT_4X97420, LSAT_1X19921, LSAT_8X78080, LSAT_5X101481, LSAT_5X159361, LSAT_5X159381, LSAT_2X74580, LSAT_4X143581, LSAT_5X187500, LSAT_2X48200, LSAT_5X113300, LSAT_7X18320
Mixed, incl. At1g76070-like, and Protein of unknown function (DUF1645): LSAT_8X120821, LSAT_5X161041, LSAT_2X6961, LSAT_1X19921, LSAT_5X159381
Mixed, incl. Protein BIG GRAIN 1-like, and Protein BPS1, chloroplastic: LSAT_7X60060, LSAT_4X97420, LSAT_5X159361, LSAT_2X74580, LSAT_4X143581, LSAT_5X187500, LSAT_5X113300, LSAT_7X18320
Mixed, incl. Protein BPS1, chloroplastic, and Pla a 1-like: LSAT_6X43200, LSAT_8X87540, LSAT_5X153761, LSAT_4X127821, LSAT_2X133781, LSAT_8X99861, LSAT_9X7940, LSAT_4X177741, LSAT_3X24501, LSAT_3X23361, LSAT_3X70040, LSAT_7X56240, LSAT_1X99660, LSAT_7X11841, LSAT_6X36341, LSAT_2X74680, LSAT_5X108081, LSAT_1X125380, LSAT_1X37441, LSAT_8X32861, LSAT_7X18380, LSAT_3X70421, LSAT_3X70580, LSAT_3X70361, LSAT_4X38540
Mixed, incl. Pla a 1-like, and Protein BPS1, chloroplastic: LSAT_6X43200, LSAT_5X153761, LSAT_4X127821, LSAT_2X133781, LSAT_4X177741, LSAT_3X23361, LSAT_7X56240, LSAT_7X11841, LSAT_2X74680, LSAT_5X108081, LSAT_1X125380, LSAT_1X37441, LSAT_7X18380, LSAT_3X70421, LSAT_3X70580, LSAT_3X70361, LSAT_4X38540
Mixed, incl. Pla a 1-like, and Methyl-CpG-binding domain-containing protein 8: LSAT_6X43200, LSAT_5X153761, LSAT_4X127821, LSAT_2X133781, LSAT_4X177741, LSAT_3X23361, LSAT_5X108081, LSAT_1X125380, LSAT_3X70580, LSAT_4X38540
Mixed, incl. Methyl-CpG-binding domain-containing protein 8, and Alkylbase DNA N-glycosylase activity: LSAT_5X153761, LSAT_4X127821, LSAT_2X133781, LSAT_5X108081, LSAT_1X125380
Mixed, incl. Pla a 1-like, and Plant specific eukaryotic initiation factor 4B: LSAT_7X56240, LSAT_7X11841, LSAT_2X74680, LSAT_7X18380, LSAT_3X70421
Mixed, incl. Zinc finger protein GIS/GIS2/ZFP8, and Regulation of monopolar cell growth: LSAT_8X99861, LSAT_9X7940, LSAT_3X24501, LSAT_3X70040, LSAT_6X36341
Mixed, incl. MADF domain, and Protein BIG GRAIN 1-like: LSAT_7X87380, LSAT_8X31420, LSAT_5X148500, LSAT_4X40001, LSAT_8X99360, LSAT_1X84280, LSAT_1X15860, LSAT_4X143181, LSAT_4X143201, LSAT_9X116241
Mixed, incl. Subfamily of SANT domain, and Protein BIG GRAIN 1-like: LSAT_7X87380, LSAT_4X40001, LSAT_8X99360, LSAT_1X15860, LSAT_4X143181
Endoplasmic reticulum calcium ion homeostasis, and Nicastrin: LSAT_9X121141, LSAT_1X19180, LSAT_1X13560, LSAT_6X36581, LSAT_1X77581
Mixed, incl. Xylanase inhibitor I-like, and Transmembrane protein At5g59350-like: LSAT_8X15640, LSAT_9X4161, LSAT_3X55821, LSAT_8X56821, LSAT_4X101421
PADRE domain: LSAT_8X77181, LSAT_8X25641, LSAT_4X178480, LSAT_3X49060, LSAT_9X13041, LSAT_4X1720, LSAT_0X45861, LSAT_9X2880, LSAT_4X49061, LSAT_2X2080
Uncharacterized protein At1g76660-like, and PADRE domain: LSAT_8X25641, LSAT_4X178480, LSAT_3X49060, LSAT_9X13041, LSAT_4X49061
Mixed, incl. Dirigent protein, and Protein of unknown function DUF1191: LSAT_2X44840, LSAT_2X44900, LSAT_9X103641, LSAT_9X89201, LSAT_1X66460, LSAT_1X67800, LSAT_1X67980, LSAT_8X71760, LSAT_3X45880, LSAT_2X126000, LSAT_8X44360, LSAT_4X164841, LSAT_5X177181, LSAT_4X34441, LSAT_2X84821, LSAT_2X86760, LSAT_8X86300, LSAT_1X59021, LSAT_8X84581, LSAT_8X152601, LSAT_9X98881, LSAT_1X59981, LSAT_1X60080, LSAT_1X60060, LSAT_2X106861, LSAT_8X56120, LSAT_6X11220, LSAT_4X158361, LSAT_5X130261, LSAT_5X1800, LSAT_6X112181, LSAT_9X15361, LSAT_3X56980, LSAT_2X18820, LSAT_2X18740, LSAT_6X36240, LSAT_6X38421, LSAT_2X18760, LSAT_6X36221, LSAT_5X151380, LSAT_4X97000, LSAT_8X7420, LSAT_2X133260, LSAT_2X133060, LSAT_6X87620, LSAT_7X96741, LSAT_4X68600, LSAT_4X152501, LSAT_9X37180, LSAT_1X35101, LSAT_6X90540, LSAT_6X90520, LSAT_8X130581
Mixed, incl. Dirigent protein, and Protein of unknown function DUF1191: LSAT_2X44900, LSAT_9X103641, LSAT_9X89201, LSAT_1X66460, LSAT_1X67800, LSAT_1X67980, LSAT_8X71760, LSAT_8X44360, LSAT_4X164841, LSAT_5X177181, LSAT_2X86760, LSAT_8X86300, LSAT_1X59021, LSAT_8X84581, LSAT_1X59981, LSAT_1X60080, LSAT_1X60060, LSAT_6X11220, LSAT_4X158361, LSAT_5X130261, LSAT_9X15361, LSAT_2X18820, LSAT_2X18740, LSAT_6X38421, LSAT_2X18760, LSAT_6X36221, LSAT_5X151380, LSAT_4X97000, LSAT_8X7420, LSAT_2X133060, LSAT_6X87620, LSAT_7X96741, LSAT_4X68600, LSAT_4X152501, LSAT_9X37180, LSAT_6X90540, LSAT_6X90520
Mostly uncharacterized, incl. Cell junction assembly, and Fasciclin-like arabinogalactan protein: LSAT_2X44900, LSAT_9X103641, LSAT_9X89201, LSAT_8X71760, LSAT_4X164841, LSAT_5X177181, LSAT_1X59021, LSAT_8X84581, LSAT_1X59981, LSAT_1X60080, LSAT_1X60060, LSAT_6X11220, LSAT_4X158361, LSAT_5X130261, LSAT_6X38421, LSAT_2X18760, LSAT_4X97000, LSAT_2X133060, LSAT_6X87620, LSAT_7X96741, LSAT_4X68600, LSAT_9X37180, LSAT_6X90540, LSAT_6X90520
Mixed, incl. Casparian strip membrane protein/CASP-like protein, and Domain of unknown function DUF632: LSAT_2X44900, LSAT_8X71760, LSAT_4X164841, LSAT_5X177181, LSAT_1X59021, LSAT_8X84581, LSAT_1X59981, LSAT_1X60080, LSAT_1X60060, LSAT_6X11220, LSAT_5X130261, LSAT_2X18760, LSAT_4X97000, LSAT_2X133060, LSAT_7X96741, LSAT_4X68600, LSAT_9X37180, LSAT_6X90540, LSAT_6X90520
Mixed, incl. Mbeg1-like, and Casparian strip membrane protein/CASP-like protein: LSAT_2X44900, LSAT_4X164841, LSAT_1X59021, LSAT_8X84581, LSAT_1X59981, LSAT_1X60060, LSAT_6X11220, LSAT_2X18760, LSAT_4X97000, LSAT_7X96741, LSAT_4X68600, LSAT_6X90520
Mixed, incl. Cell junction assembly, and Heavy metal-associated isoprenylated plant protein 4/7/8/17/18/19: LSAT_8X84581, LSAT_1X59981, LSAT_1X60060, LSAT_4X97000, LSAT_6X90520
Mixed, incl. Fasciclin-like arabinogalactan protein, and Domain of unknown function DUF632: LSAT_2X44900, LSAT_4X164841, LSAT_6X11220, LSAT_7X96741, LSAT_4X68600
Mixed, incl. Protein of unknown function DUF1191, and Domain of unknown function DUF630: LSAT_8X71760, LSAT_5X177181, LSAT_1X60080, LSAT_5X130261, LSAT_2X133060, LSAT_9X37180, LSAT_6X90540
Mixed, incl. Cell junction assembly, and Pectin methyltransferase CGR2/3: LSAT_9X103641, LSAT_9X89201, LSAT_4X158361, LSAT_6X38421, LSAT_6X87620
Mixed, incl. Protein of unknown function DUF1191, and Mbeg1-like: LSAT_1X66460, LSAT_1X67800, LSAT_1X67980, LSAT_8X44360, LSAT_2X86760, LSAT_8X86300, LSAT_9X15361, LSAT_2X18820, LSAT_2X18740, LSAT_6X36221, LSAT_5X151380, LSAT_8X7420, LSAT_4X152501
Mixed, incl. Protein of unknown function DUF1191, and Myosin-binding protein: LSAT_1X66460, LSAT_8X44360, LSAT_9X15361, LSAT_6X36221, LSAT_4X152501
Mixed, incl. Mbeg1-like, and Protein of unknown function DUF677: LSAT_1X67980, LSAT_2X86760, LSAT_2X18820, LSAT_5X151380, LSAT_8X7420
